# Glutathione metabolism - Gluconobacter oxydans H24
KEGG pathway goh00480
Organism: Gluconobacter oxydans H24 (Prokaryotes > Bacteria > Alphaproteobacteria > Gluconobacter)
The steps and any description are KEGG's general ones. This genome's genes are matched to them by orthology.
Class: Metabolism > Metabolism of other amino acids

Glutathione biosynthesis, glutamate => glutathione (module M00118, complete in this genome):
(1) L-Glutamate => gamma-L-Glutamyl-L-cysteine. ATP + L-Glutamate + L-Cysteine <=> ADP + Orthophosphate + gamma-L-Glutamyl-L-cysteine (R00894, EC 6.3.2.2). Catalysed by glutamate---cysteine ligase: B932_0004.
(2) gamma-L-Glutamyl-L-cysteine => Glutathione. ATP + gamma-L-Glutamyl-L-cysteine + Glycine <=> ADP + Orthophosphate + Glutathione (R00497, EC 6.3.2.3). Catalysed by glutathione synthase: B932_0131.

Further reactions:
- 5-Oxoproline => L-Glutamate. ATP + 5-Oxoproline + 2 H2O <=> ADP + Orthophosphate + L-Glutamate (R00251, EC 3.5.2.9). Catalysed by 5-oxoprolinase (ATP-hydrolysing) subunit A: B932_3045, B932_3050; 5-oxoprolinase (ATP-hydrolysing) subunit B: B932_3052; 5-oxoprolinase (ATP-hydrolysing) subunit C: B932_3051.
- NADPH + Glutathione disulfide => NADP+ + Glutathione. 2 Glutathione + NADP+ <=> Glutathione disulfide + NADPH + H+ (R00115, EC 1.8.1.7). Catalysed by glutathione reductase (NADPH): B932_0151.
- Glutathione => Glutathione disulfide. Hydrogen peroxide + 2 Glutathione <=> Glutathione disulfide + 2 H2O (R00274, EC 1.11.1.9). Catalysed by glutathione peroxidase: B932_0112.
- Glutathione => Cys-Gly + L-Glutamate. Glutathione + H2O <=> Cys-Gly + L-Glutamate (R00494, EC 3.4.19.13). Catalysed by gamma-glutamyltranspeptidase / glutathione hydrolase: B932_0504, B932_0645, B932_1572, B932_1573.
- Cys-Gly => Glycine + L-Cysteine. Cys-Gly + H2O <=> L-Cysteine + Glycine (R00899, EC 3.4.11.1). Catalysed by leucyl aminopeptidase: B932_0061, B932_2094.
- Glutathione + L-Amino acid => (5-L-Glutamyl)-L-amino acid + Cys-Gly. Glutathione + L-Amino acid <=> Cys-Gly + (5-L-Glutamyl)-L-amino acid (R01262, EC 2.3.2.2). Catalysed by gamma-glutamyltranspeptidase / glutathione hydrolase: B932_0504, B932_0645, B932_1572, B932_1573.
- RX + Glutathione => R-S-Glutathione. RX + Glutathione <=> Halide + R-S-Glutathione (R03522, EC 2.5.1.18). Catalysed by glutathione S-transferase: B932_1332, B932_1543, B932_1979, B932_2933, B932_3282, B932_3415, B932_3590.
- R-S-Glutathione => R-S-Cysteinylglycine + L-Glutamate. R-S-Glutathione + H2O <=> R-S-Cysteinylglycine + L-Glutamate (R03916, EC 2.3.2.2). Catalysed by gamma-glutamyltranspeptidase / glutathione hydrolase: B932_0504, B932_0645, B932_1572, B932_1573.
- R-S-Cysteinylglycine => S-Substituted L-cysteine + Glycine. R-S-Cysteinylglycine + H2O <=> S-Substituted L-cysteine + Glycine (R04951, EC 3.4.11.1). Catalysed by leucyl aminopeptidase: B932_0061, B932_2094.
- NADP+ => NADPH. 6-Phospho-D-gluconate + NADP+ <=> D-Ribulose 5-phosphate + CO2 + NADPH + H+ (R01528, EC 1.1.1.44). Catalysed by 6-phosphogluconate dehydrogenase: B932_0325.
- NADP+ => NADPH. beta-D-Glucose 6-phosphate + NADP+ <=> D-Glucono-1,5-lactone 6-phosphate + NADPH + H+ (R02736, EC 1.1.1.363, 1.1.1.49). Catalysed by glucose-6-phosphate 1-dehydrogenase: B932_2337.
- L-Ornithine => Putrescine. L-Ornithine <=> Putrescine + CO2 (R00670, EC 4.1.1.17). Catalysed by ornithine decarboxylase: B932_1933.
- Putrescine => Spermidine. S-Adenosylmethioninamine + Putrescine <=> 5'-Methylthioadenosine + Spermidine (R01920, EC 2.5.1.16). Catalysed by spermidine synthase: B932_1033.
- Cadaverine => Aminopropylcadaverine. S-Adenosylmethioninamine + Cadaverine <=> 5'-Methylthioadenosine + Aminopropylcadaverine (R08359, EC 2.5.1.16). Catalysed by spermidine synthase: B932_1033.

Modules complete in this genome:
- Glutathione biosynthesis, glutamate => glutathione (M00118)
